Organism: Homo sapiens

Components:
A2M (Alpha-2-macroglobulin, UniProt P01023)
GPX3 (Glutathione peroxidase 3, UniProt P22352)

hu.MAP: huMAP3_04676.1
Evidence: machine learning method evidence used in automatic assertion (ECO:0008004)

Complex: Predicted complex A2M-GPX3
Complex Portal accession: CPX-14401